EMBL GEMs Pantoea rwandensis ND04: Glycerolipid metabolism
Organism: Pantoea rwandensis ND04
3 reactions and 6 genes.
The model file names no subsystems; reactions are grouped by the subsystem or pathway that their identifiers have in BiGG, VMH, KEGG or MetaCyc, so a group may be only a fragment of its pathway.

1. Alcohol dehydrogenase  glycerol  NADP, EC 1.1.1.72
   D-Glyceraldehyde + H+ + NADPH => Glycerol + NADP+  (cytosol)
   Genes: WP_038645927.1 or WP_038648593.1

2. Dihydroxyacetone kinase, EC 2.7.1.29
   ATP + Dihydroxyacetone => ADP + Dihydroxyacetone phosphate + H+  (cytosol)
   Genes: WP_038643588.1 or WP_038647033.1

3. D-Glyceraldehyde dehydrogenase, EC 1.2.1.3
   D-Glyceraldehyde + H2O + NAD+ => (R)-Glycerate + 2 H+ + NADH  (cytosol)
   Genes: WP_038645265.1 or WP_038646200.1

Genes: WP_038645927.1, WP_038648593.1, WP_038643588.1, WP_038647033.1, WP_038645265.1, WP_038646200.1